UMP biosynthesis via salvage pathway in Cyprinus carpio

Class: Pyrimidine metabolism. Proteins placed by automatic annotation (unreviewed entries).

Sub-pathway: UMP from uridine
Step 1 of 1: uridine/cytidine kinase (EC 2.7.1.48). Genes: LOC109048805 (A0A8C1GDA9), ENSCCRG00010012440.1 (A0A8C1JDW4), LOC109048778 (A0A8C1JWW7), ENSCCRG00010017277.1 (A0A8C1K1N6), LOC109056415 (A0A8C1L4E4), ENSCCRG00010024796.1 (A0A8C1L8C0), ENSCCRG00010030258.1 (A0A8C1M0X2), LOC109053767 (A0A8C1MXH7), uckl1a (A0A8C1P0K9), ENSCCRG00010049309.1 (A0A8C1PRZ6), ENSCCRG00010038348.1 (A0A9R1SR02)
  uridine + ATP = UMP + ADP + H(+) [RHEA:16825]
  cytidine + ATP = CMP + ADP + H(+) [RHEA:24674]
Step 1 of 1: uridine/cytidine kinase (EC 2.7.1.48). Genes: ENSCCRG00010017277.1 (A0A8C1E804), ENSCCRG00010012440.1 (A0A8C1JDP9), LOC109048778 (A0A8C1JWH1), ENSCCRG00010024796.1 (A0A8C1LC48), LOC109053767 (A0A8C1MYJ4), uckl1a (A0A8C1NZS4), ENSCCRG00010045437.1 (A0A8C1P8Q0), ENSCCRG00010030258.1 (A0A8C1QWB5), ENSCCRG00010038348.1 (A0A8C2A3Z3), LOC109048805 (A0A8C2DJB4)
  cytidine + ATP = CMP + ADP + H(+) [RHEA:24674]
  uridine + ATP = UMP + ADP + H(+) [RHEA:16825]

Sub-pathway: uracil from uridine (phosphorylase route)
Step 1 of 1: uridine phosphorylase (EC 2.4.2.3); pyrimidine-nucleoside phosphorylase (EC 2.4.2.2). Genes: ENSCCRG00010019905.1 (A0A8C1KHK6), upp2 (A0A8C1RC01), ENSCCRG00010053267.1 (A0A8C1RZ17)
  uridine + phosphate = alpha-D-ribose 1-phosphate + uracil [RHEA:24388]
